Organism: Streptomyces nigrescens. Proteins placed by automatic annotation (unreviewed entries).

Sub-pathway: L-histidine from 5-phospho-alpha-D-ribose 1-diphosphate
Step 1 of 9: ATP phosphoribosyltransferase (EC 2.4.2.17). Genes: hisG (Sliba_59660, A0A640TNH5)
  1-(5-phospho-beta-D-ribosyl)-ATP + diphosphate = 5-phospho-alpha-D-ribose 1-diphosphate + ATP [RHEA:18473]
Step 6 of 9: imidazoleglycerol-phosphate dehydratase (EC 4.2.1.19). Genes: hisB (Sliba_57560, A0A640TMY6)
  D-erythro-1-(imidazol-4-yl)glycerol 3-phosphate = 3-(imidazol-4-yl)-2-oxopropyl phosphate + H2O [RHEA:11040]

Pathway: L-histidine biosynthesis (amino-acid biosynthesis) in Streptomyces nigrescens.
